D-alanine biosynthesis in Cohnella lupini

Class: Amino-acid biosynthesis. Proteins placed by automatic annotation (unreviewed entries).

Sub-pathway: D-alanine from L-alanine
Step 1 of 1: alanine racemase (EC 5.1.1.1). Genes: DFP95_13720 (A0A3D9HSL2), DFP95_104220 (A0A3D9IQ70)
  L-alanine = D-alanine [RHEA:20249]
